16bestgem Saccharina japonica: sulfide oxidation IV (metazoa)
Organism: Saccharina japonica
3 reactions and 10 genes.

- S-sulfinatoglutathione + H2O => sulfite + H+ + glutathione in the cytosol. RXN-16574, no gene assigned.
- S-sulfanylglutathione + sulfite + H+ => glutathione + thiosulfate in the cytosol. RXN-19040, encoded by (SJ00307) or (SJ16682) or (SJ05265 and SJ08959) or (SJ06337) or (SJ12357) or (SJ01756).
- sulfite + dioxygen + H2O => hydrogen peroxide + sulfate in the cytosol. Sulfite:oxygen oxidoreductase, encoded by (SJ15446) or (SJ08442) or (SJ08442 and SJ08443) or (SJ08443).